Organism: Rattus norvegicus

Inferred computationally, by protein orthology, from the curated human pathway; names of forms and residue numbers follow that pathway's proteins.

Steps:

Reaction 1: Activation of THIK
Inputs: K+ [cytosol]
Outputs: K+ [extracellular region]
Catalysed by: THIK1 homodimers [plasma membrane], potassium channel activity
Where:
  THIK1 homodimers = complex of 2 KCNK13
Evidence (PubMed): 18209473

Genes (1): Kcnk13

Name of the pathway: Tandem pore domain halothane-inhibited K+ channel (THIK)
Reactome R-RNO-1299287; GO: potassium ion transmembrane transport (GO:0071805)

Part of: Tandem pore domain potassium channels

Evidence (PubMed): 16683720